Glycolipid desaturation

Organism: Humulus lupulus
Source: Plant Reactome R-HLH-1119300

Inferred computationally, by protein orthology, from the curated rice pathway; names of forms and residue numbers follow that pathway's proteins.

Part of: Fatty acid and lipid metabolism

Steps, following the curated links (steps without a link are placed after those that make their inputs):

1. 18:1-16:1-MGDG->18:2-16:1-MGDG
Equation: 18:1-16:1-MGDG -> 18:2-16:1-MGDG
Takes place in: cytosol
Catalysed by: Homologues of fatty acid desaturase (LOC_OS07G23410.1), omega-6 fatty acid desaturase activity
Where:
  Homologues of fatty acid desaturase (LOC_OS07G23410.1) = any of HUMLU_hap_001116F_004.g4.t1, HUMLU_hap_001116F_004.g2.t1
Followed by: step 2

2. 18:2-16:1-MGDG->18:3-16:1-MGDG
Equation: 18:2-16:1-MGDG -> 18:3-16:1-MGDG
Takes place in: cytosol
Catalysed by: HUMLU_hap_000619F_009.g6.t1, omega-3 fatty acid desaturase activity (EC 1.14.99)
Followed by: step 3

3. 18:3-16:1-MGDG->18:3-16:2-MGDG
Equation: 18:3-16:1-MGDG -> 18:3-16:2-MGDG
Takes place in: cytosol
Catalysed by: Homologues of fatty acid desaturase (LOC_OS07G23410.1), omega-6 fatty acid desaturase activity
Followed by: step 8

4. 18:2-16:1-MGDG->18:2-16:2-MGDG
Equation: 18:2-16:1-MGDG -> 18:2-16:2-MGDG
Takes place in: cytosol
Catalysed by: Homologues of fatty acid desaturase (LOC_OS07G23410.1), omega-6 fatty acid desaturase activity
Followed by: step 9

5. 18:1-16:1-MGDG->18:1-16:2-MGDG
Equation: 18:1-16:1-MGDG -> 18:1-16:2-MGDG
Takes place in: cytosol
Catalysed by: Homologues of fatty acid desaturase (LOC_OS07G23410.1), omega-6 fatty acid desaturase activity
Followed by: step 10, step 6

6. 18:1-16:2-MGDG->18:2-16:2-MGDG
Equation: 18:1-16:2-MGDG -> 18:2-16:2-MGDG
Takes place in: cytosol
Catalysed by: Homologues of fatty acid desaturase (LOC_OS07G23410.1), omega-6 fatty acid desaturase activity
Followed by: step 9, step 7

7. 18:2-16:2-MGDG->18:3-16:2-MGDG
Equation: 18:2-16:2-MGDG -> 18:3-16:2-MGDG
Takes place in: cytosol
Catalysed by: HUMLU_hap_000619F_009.g6.t1, omega-3 fatty acid desaturase activity (EC 1.14.99)
Followed by: step 8

8. 18:3-16:2-MGDG->18:3-16:3-MGDG
Equation: 18:3-16:2-MGDG -> 18:3-16:3-MGDG
Takes place in: cytosol
Catalysed by: HUMLU_hap_000619F_009.g6.t1, omega-3 fatty acid desaturase activity (EC 1.14.99)

9. 18:2-16:2-MGDG->18:2-16:3-MGDG
Equation: 18:2-16:2-MGDG -> 18:2-16:3-MGDG
Takes place in: cytosol
Catalysed by: HUMLU_hap_000619F_009.g6.t1, omega-3 fatty acid desaturase activity (EC 1.14.99)
Followed by: step 12

10. 18:1-16:2-MGDG->18:1-16:3-MGDG
Equation: 18:1-16:2-MGDG -> 18:1-16:3-MGDG
Takes place in: cytosol
Catalysed by: HUMLU_hap_000619F_009.g6.t1, omega-3 fatty acid desaturase activity (EC 1.14.99)
Followed by: step 11

11. 18:1-16:3-MGDG->18:2-16:3-MGDG
Equation: 18:1-16:3-MGDG -> 18:2-16:3-MGDG
Takes place in: cytosol
Catalysed by: Homologues of fatty acid desaturase (LOC_OS07G23410.1), omega-6 fatty acid desaturase activity
Followed by: step 12

12. 18:2-16:3-MGDG->18:3-16:3-MGDG
Equation: 18:2-16:3-MGDG -> 18:3-16:3-MGDG
Takes place in: cytosol
Catalysed by: HUMLU_hap_000619F_009.g6.t1, omega-3 fatty acid desaturase activity (EC 1.14.99)

13. 18:1-16:0-MGDG->18:2-16:0-MGDG
Equation: 18:1-16:0-MGDG -> 18:2-16:0-MGDG
Takes place in: cytosol
Catalysed by: Homologues of fatty acid desaturase (LOC_OS07G23410.1), omega-6 fatty acid desaturase activity
Followed by: step 14

14. 18:2-16:0-MGDG->18:3-16:0-MGDG
Equation: 18:2-16:0-MGDG -> 18:3-16:0-MGDG
Takes place in: cytosol
Catalysed by: HUMLU_hap_000619F_009.g6.t1, omega-3 fatty acid desaturase activity (EC 1.14.99)

15. 18:2-18:2-DGDG->18:3-18:2-DGDG
Equation: 18:2-18:2-DGDG -> 18:3-18:2-DGDG
Takes place in: cytosol
Catalysed by: HUMLU_hap_000619F_009.g6.t1, omega-3 fatty acid desaturase activity (EC 1.14.99)
Followed by: step 16

16. 18:3-18:2-DGDG->18:3-18:3-DGDG
Equation: 18:3-18:2-DGDG -> 18:3-18:3-DGDG
Takes place in: cytosol
Catalysed by: HUMLU_hap_000619F_009.g6.t1, omega-3 fatty acid desaturase activity (EC 1.14.99)

17. 18:2-18:2-DGDG->18:2-18:3-DGDG
Equation: 18:2-18:2-DGDG -> 18:2-18:3-DGDG
Takes place in: cytosol
Catalysed by: HUMLU_hap_000619F_009.g6.t1, omega-3 fatty acid desaturase activity (EC 1.14.99)
Followed by: step 18

18. 18:2-18:3-DGDG->18:3-18:3-DGDG
Equation: 18:2-18:3-DGDG -> 18:3-18:3-DGDG
Takes place in: cytosol
Catalysed by: HUMLU_hap_000619F_009.g6.t1, omega-3 fatty acid desaturase activity (EC 1.14.99)

19. 18:1-16:0-DGDG->18:2-16:0-DGDG
Equation: 18:1-16:0-DGDG -> 18:2-16:0-DGDG
Takes place in: cytosol
Catalysed by: Homologues of fatty acid desaturase (LOC_OS07G23410.1), omega-6 fatty acid desaturase activity
Followed by: step 20

20. 18:2-16:0-DGDG->18:3-16:0-DGDG
Equation: 18:2-16:0-DGDG -> 18:3-16:0-DGDG
Takes place in: cytosol
Catalysed by: HUMLU_hap_000619F_009.g6.t1, omega-3 fatty acid desaturase activity (EC 1.14.99)

21. 18:2-18:2-MGDG->18:2-18:3-MGDG
Equation: 18:2-18:2-MGDG -> 18:2-18:3-MGDG
Takes place in: cytosol
Catalysed by: HUMLU_hap_000619F_009.g6.t1, omega-3 fatty acid desaturase activity (EC 1.14.99)
Followed by: step 22

22. 18:2-18:3-MGDG->18:3-18:3-MGDG
Equation: 18:2-18:3-MGDG -> 18:3-18:3-MGDG
Takes place in: cytosol
Catalysed by: HUMLU_hap_000619F_009.g6.t1, omega-3 fatty acid desaturase activity (EC 1.14.99)

23. 18:2-18:2-MGDG->18:3-18:2-MGDG
Equation: 18:2-18:2-MGDG -> 18:3-18:2-MGDG
Takes place in: cytosol
Catalysed by: HUMLU_hap_000619F_009.g6.t1, omega-3 fatty acid desaturase activity (EC 1.14.99)
Followed by: step 24

24. 18:3-18:2-MGDG->18:3-18:3-MGDG
Equation: 18:3-18:2-MGDG -> 18:3-18:3-MGDG
Takes place in: cytosol
Catalysed by: HUMLU_hap_000619F_009.g6.t1, omega-3 fatty acid desaturase activity (EC 1.14.99)

25. 16:0-18:2-DGDG->16:0-18:3-DGDG
Equation: 16:0-18:2-DGDG -> 16:0-18:3-DGDG
Takes place in: cytosol
Catalysed by: HUMLU_hap_000619F_009.g6.t1, omega-3 fatty acid desaturase activity (EC 1.14.99)

Participating genes (3): HUMLU_hap_000619F_009.g6.t1, HUMLU_hap_001116F_004.g2.t1, HUMLU_hap_001116F_004.g4.t1